Organism: Citrus clementina
Source: MapMan bin assignment (PLAZA 5.0)

Genes assigned to this bin (1):
- LOC18051594 (origin of replication complex subunit 1B)

MapMan bin: Cell cycle organisation > DNA replication > preinitiation > origin recognition complex > component ORC1
Identifier: 13.2.1.1.1
Parent bin: Cell cycle organisation > DNA replication > preinitiation > origin recognition complex
